Organism: Solanum lycopersicum
Source: MapMan bin assignment (MapMan store resource 539)

Core components (18):
LOC101247875, LOC101262088, LOC101264898, Solyc00g500186, Solyc00g500250, Solyc00g500303, Solyc00g500349, Solyc01g079420, Solyc02g150141, Solyc04g074550, Solyc06g067940, Solyc07g006265, Solyc07g019510, Solyc08g077410, Solyc10g045580, Solyc12g057120, yp_009430451.1, yp_009430472.1

Plant-specific components (5):
LOC101256324, LOC101257510, Solyc04g150111, Solyc06g050870, Solyc10g080190

Accessory assembly components (14):
LOC101246224, LOC101248038, LOC101255366, LOC101259463, LOC101259927, LOC101261910, LOC101267272, LOC101268533, Solyc03g113670, Solyc03g118610, Solyc05g012440, Solyc06g071260, Solyc07g063160, Solyc08g082290

MapMan bin: Cellular respiration > oxidative phosphorylation > cytochrome c oxidase complex
Identifier: 2.4.5
Parent bin: Cellular respiration > oxidative phosphorylation
Child terms with annotated genes: Cellular respiration > oxidative phosphorylation > cytochrome c oxidase complex > core components (18); Cellular respiration > oxidative phosphorylation > cytochrome c oxidase complex > plant-specific components (5); Cellular respiration > oxidative phosphorylation > cytochrome c oxidase complex > accessory assembly components (14)
